Pathway: Monobactam biosynthesis - Methanoculleus bourgensis MAB1
KEGG pathway mema00261
Organism: Methanoculleus bourgensis MAB1 (Prokaryotes > Archaea > Methanobacteriota > Methanoculleus)
Derived from the reference map by orthology, which does not show that the pathway is active here.
Class: Metabolism > Biosynthesis of other secondary metabolites

Reactions
  L-Aspartate => 4-Phospho-L-aspartate. ATP + L-Aspartate <=> ADP + 4-Phospho-L-aspartate (R00480, EC 2.7.2.4). Catalysed by aspartate kinase: MMAB1_0145.
  Pyruvate + L-Aspartate 4-semialdehyde => (2S,4S)-4-Hydroxy-2,3,4,5-tetrahydrodipicolinate. L-Aspartate 4-semialdehyde + Pyruvate <=> (2S,4S)-4-Hydroxy-2,3,4,5-tetrahydrodipicolinate + H2O (R10147, EC 4.3.3.7). Catalysed by 4-hydroxy-tetrahydrodipicolinate synthase: dapA (MMAB1_1464).
  (2S,4S)-4-Hydroxy-2,3,4,5-tetrahydrodipicolinate => 2,3,4,5-Tetrahydrodipicolinate. 2,3,4,5-Tetrahydrodipicolinate + NAD+ + H2O <=> (2S,4S)-4-Hydroxy-2,3,4,5-tetrahydrodipicolinate + NADH + H+ (R04198, EC 1.17.1.8). Catalysed by 4-hydroxy-tetrahydrodipicolinate reductase: dapB (MMAB1_1463).
  (2S,4S)-4-Hydroxy-2,3,4,5-tetrahydrodipicolinate => 2,3,4,5-Tetrahydrodipicolinate. 2,3,4,5-Tetrahydrodipicolinate + NADP+ + H2O <=> (2S,4S)-4-Hydroxy-2,3,4,5-tetrahydrodipicolinate + NADPH + H+ (R04199, EC 1.17.1.8). Catalysed by 4-hydroxy-tetrahydrodipicolinate reductase: dapB.

Other genes on the map
  asd (MMAB1_1461): Aspartate-semialdehyde dehydrogenase [K00133; EC 1.2.1.11]
